Acinetobacter haemolyticus AN4

Carbohydrate-active enzymes of this genome, by CAZy family (locus or protein name [GenBank protein]).
Taxonomy ID: 29430
Lineage: cellular organisms; Bacteria; Pseudomonadati; Pseudomonadota; Gammaproteobacteria; Moraxellales; Moraxellaceae; Acinetobacter
Glycoside Hydrolases (GH) in 14 proteins; GlycosylTransferases (GT) in 19 proteins; Polysaccharide Lyases (PL) in 1 proteins; Carbohydrate Esterases (CE) in 2 proteins; Carbohydrate-Binding Modules (CBM) in 5 proteins

GH3
  AhaeAN4_14610 (NagZ) [QHI17721.1]
GH23
  AhaeAN4_02830 [QHI15639.1]
  AhaeAN4_11665 [QHI17190.1]
  AhaeAN4_16095 [QHI17985.1]
  AhaeAN4_12870 [QHI17412.1]
  AhaeAN4_12885 [QHI17415.1]
GH23+CBM50+CBM50+CBM50+CBM50+CBM50+CBM50+CBM50
  AhaeAN4_06575 [QHI16280.1]
GH24
  AhaeAN4_10880 [QHI17053.1]
GH25
  AhaeAN4_16060 [QHI17978.1]
GH103
  AhaeAN4_07350 (MltB) [QHI16422.1]
  AhaeAN4_17300 [QHI18192.1]
GH108
  AhaeAN4_11640 [QHI17188.1]
GHnc
  AhaeAN4_07345 [QHI16421.1]
  AhaeAN4_12085 (MltG) [QHI17271.1]
GT2
  AhaeAN4_05745 [QHI16127.1]
  AhaeAN4_17690 [QHI18393.1]
  AhaeAN4_16975 [QHI18133.1]
GT4
  AhaeAN4_16965 [QHI18131.1]
  AhaeAN4_16955 [QHI18129.1]
  AhaeAN4_14390 [QHI18331.1]
GT19
  AhaeAN4_08645 (LpxB) [QHI16640.1]
GT20
  AhaeAN4_17680 [QHI18391.1]
GT25
  AhaeAN4_14210 [QHI17655.1]
  AhaeAN4_14250 [QHI17661.1]
GT28
  AhaeAN4_00710 (MurG) [QHI15262.1]
GT30
  AhaeAN4_00855 [QHI15288.1]
GT51
  AhaeAN4_05700 (MtgA) [QHI16119.1]
  AhaeAN4_07730 (MrcB) [QHI16483.1]
  AhaeAN4_01390 (PonA) [QHI15380.1]
GT73
  AhaeAN4_14225 [QHI17658.1]
GT119
  AhaeAN4_07355 (RodA) [QHI16423.1]
  AhaeAN4_15585 (FtsW) [QHI17890.1]
GTnc
  AhaeAN4_14245 [QHI17660.1]
PLnc
  AhaeAN4_16960 [QHI18130.1]
CE4
  AhaeAN4_10615 (PuuE) [QHI17006.1]
CE11
  AhaeAN4_00740 [QHI15268.1]
CBM13
  AhaeAN4_10110 [QHI16910.1]
CBM50
  AhaeAN4_04565 (LysM) [QHI15934.1]
  AhaeAN4_11300 [QHI18311.1]
  AhaeAN4_16185 [QHI17998.1]